Secondary metabolism > terpenoids > carotenoid biosynthesis > carotenes > zeta-carotene isomerase (Z-ISO)
Lotus japonicus, MapMan bin assignment (MapMan store resource 543)

Identifier: 9.1.6.1.3
Parent bin: Secondary metabolism > terpenoids > carotenoid biosynthesis > carotenes

Genes assigned to this bin (1):
- lotjagi4g1v0367700
